Methylglyoxal degradation in Shimwellia blattae DSM 4481 = NBRC 105725

Class: Secondary metabolite metabolism. Proteins placed by automatic annotation (unreviewed entries).

Sub-pathway: (R)-lactate from methylglyoxal
Step 1 of 2: lactoylglutathione lyase (EC 4.4.1.5). Genes: gloA (EBL_c22890, I2BA26)
  (R)-S-lactoylglutathione = methylglyoxal + glutathione [RHEA:19069]
Step 2 of 2: hydroxyacylglutathione hydrolase (EC 3.1.2.6). Genes: gloB (EBL_c31510, I2BCG5)
  an S-(2-hydroxyacyl)glutathione + H2O = a 2-hydroxy carboxylate + glutathione + H(+) [RHEA:21864]
